Organism: Salvia bowleyana
Source: MapMan bin assignment (PLAZA 5.0)

Genes assigned to this bin (1):
- SalBow4G0560

MapMan bin: Protein translocation > chloroplast > inner envelope TIC translocation system > TOC-TIC interconnecting protein (Tic236)
Identifier: 23.1.3.7
Parent bin: Protein translocation > chloroplast > inner envelope TIC translocation system
